Solute transport > carrier-mediated transport > MFS superfamily > sugar transporter (SUT/SUC)
Cucumis sativus L., MapMan bin assignment (PLAZA 5.0)

Identifier: 24.2.2.4
Parent bin: Solute transport > carrier-mediated transport > MFS superfamily

Genes assigned to this bin (5):
CsaV3_2G030550 CsaV3_2G010720 CsaV3_2G010690 CsaV3_2G010710 CsaV3_5G025170
